# Protein modification > phosphorylation > bifunctional cGMP-dependent protein kinase and phosphatase (PKG)

Organism: Brassica rapa
Source: MapMan bin assignment (PLAZA 5.0)

Genes assigned to this bin (1):
- BraA07t27856Z

Identifier: 18.4.23
Parent bin: Protein modification > phosphorylation
